Organism: Fusarium phyllophilum. Proteins placed by automatic annotation (unreviewed entries).

Sub-pathway: (S)-tetrahydrodipicolinate from L-aspartate
Step 2 of 4: aspartate-semialdehyde dehydrogenase (EC 1.2.1.11). Genes: FPHYL_9599 (A0A8H5N260)
  L-aspartate 4-semialdehyde + phosphate + NADP(+) = 4-phospho-L-aspartate + NADPH + H(+) [RHEA:24284]

Pathway: L-lysine biosynthesis via DAP pathway (amino-acid biosynthesis) in Fusarium phyllophilum.
